Organism: Rhizopus stolonifer. Proteins placed by automatic annotation (unreviewed entries).

Sub-pathway: UDP-alpha-D-glucuronate from UDP-alpha-D-glucose
Step 1 of 1: UDP-glucose 6-dehydrogenase (EC 1.1.1.22). Genes: UGD1_1 (CU098_002264, A0A367J7D9), UGD1_2 (CU098_007824, A0A367JKB0)
  UDP-alpha-D-glucose + 2 NAD(+) + H2O = UDP-alpha-D-glucuronate + 2 NADH + 3 H(+) [RHEA:23596]

Pathway: UDP-alpha-D-glucuronate biosynthesis (nucleotide-sugar biosynthesis) in Rhizopus stolonifer.
